# Amino acid metabolism > biosynthesis > aspartate family > aspartate-derived amino acids > isoleucine

Organism: Oryza sativa Kitaake
Source: MapMan bin assignment (PLAZA 5.0)

Amino acid metabolism > biosynthesis > aspartate family > aspartate-derived amino acids > isoleucine > threonine reactive imine intermediate deaminase (RidA) (1):
- OsKitaake07g161700

Amino acid metabolism > biosynthesis > aspartate family > aspartate-derived amino acids > isoleucine > methionine gamma-lyase (1):
OsKitaake10g159800

Amino acid metabolism > biosynthesis > aspartate family > aspartate-derived amino acids > isoleucine > acetolactate synthase complex (5):
- OsKitaake02g183100
- OsKitaake02g241800
- OsKitaake04g106500
- OsKitaake04g106900
- OsKitaake11g093901

Amino acid metabolism > biosynthesis > aspartate family > aspartate-derived amino acids > isoleucine > ketol-acid reductoisomerase (2):
OsKitaake01g263600, OsKitaake05g271700

Amino acid metabolism > biosynthesis > aspartate family > aspartate-derived amino acids > isoleucine > dihydroxy-acid dehydratase (1):
OsKitaake08g249500

Amino acid metabolism > biosynthesis > aspartate family > aspartate-derived amino acids > isoleucine > valine/leucine/isoleucine aminotransferase (5):
OsKitaake03g005600, OsKitaake03g099300, OsKitaake04g223200, OsKitaake05g259300, OsKitaake10g182900

Identifier: 4.1.2.2.8
Parent bin: Amino acid metabolism > biosynthesis > aspartate family > aspartate-derived amino acids
Child terms with annotated genes: Amino acid metabolism > biosynthesis > aspartate family > aspartate-derived amino acids > isoleucine > threonine reactive imine intermediate deaminase (RidA) (1); Amino acid metabolism > biosynthesis > aspartate family > aspartate-derived amino acids > isoleucine > methionine gamma-lyase (1); Amino acid metabolism > biosynthesis > aspartate family > aspartate-derived amino acids > isoleucine > acetolactate synthase complex (5); Amino acid metabolism > biosynthesis > aspartate family > aspartate-derived amino acids > isoleucine > ketol-acid reductoisomerase (2); Amino acid metabolism > biosynthesis > aspartate family > aspartate-derived amino acids > isoleucine > dihydroxy-acid dehydratase (1); Amino acid metabolism > biosynthesis > aspartate family > aspartate-derived amino acids > isoleucine > valine/leucine/isoleucine aminotransferase (5)
